Organism: Dermacoccus nishinomiyaensis. Proteins placed by automatic annotation (unreviewed entries).

Sub-pathway: isopentenyl diphosphate from 1-deoxy-D-xylulose 5-phosphate
Step 1 of 6: 1-deoxy-D-xylulose-5-phosphate reductoisomerase (EC 1.1.1.267). Genes: dxr (HX89_09535, A0A075JM57)
  2-C-methyl-D-erythritol 4-phosphate + NADP(+) = 1-deoxy-D-xylulose 5-phosphate + NADPH + H(+) [RHEA:13717]
Step 3 of 6: 4-(cytidine 5'-diphospho)-2-C-methyl-D-erythritol kinase (EC 2.7.1.148). Genes: ispE (HX89_11305, A0A075JMP1)
  4-CDP-2-C-methyl-D-erythritol + ATP = 4-CDP-2-C-methyl-D-erythritol 2-phosphate + ADP + H(+) [RHEA:18437]
Step 4 of 6: 2-C-methyl-D-erythritol 2,4-cyclodiphosphate synthase (EC 4.6.1.12). Genes: ispF (HX89_11775, A0A075JHV0)
  4-CDP-2-C-methyl-D-erythritol 2-phosphate = 2-C-methyl-D-erythritol 2,4-cyclic diphosphate + CMP [RHEA:23864]
Step 5 of 6: (E)-4-hydroxy-3-methylbut-2-enyl-diphosphate synthase (flavodoxin) (EC 1.17.7.3). Genes: ispG (HX89_09525, A0A075JG14)
  (2E)-4-hydroxy-3-methylbut-2-enyl diphosphate + oxidized [flavodoxin] + H2O + 2 H(+) = 2-C-methyl-D-erythritol 2,4-cyclic diphosphate + reduced [flavodoxin] [RHEA:43604]
Step 6 of 6: 4-hydroxy-3-methylbut-2-enyl diphosphate reductase (EC 1.17.7.4). Genes: ispH (HX89_04015, A0A075JJQ4)
  isopentenyl diphosphate + 2 oxidized [2Fe-2S]-[ferredoxin] + H2O = (2E)-4-hydroxy-3-methylbut-2-enyl diphosphate + 2 reduced [2Fe-2S]-[ferredoxin] + 2 H(+) [RHEA:24488]
  dimethylallyl diphosphate + 2 oxidized [2Fe-2S]-[ferredoxin] + H2O = (2E)-4-hydroxy-3-methylbut-2-enyl diphosphate + 2 reduced [2Fe-2S]-[ferredoxin] + 2 H(+) [RHEA:24825]

Pathway: isopentenyl diphosphate biosynthesis via DXP pathway (isoprenoid biosynthesis) in Dermacoccus nishinomiyaensis.
